MapMan bin: Phytohormone action > brassinosteroid > conjugation and degradation > brassinosteroid hydroxylase (CYP72B)
Species: Arabidopsis thaliana
Database: MapMan bin assignment (MapMan store resource 532)
Identifier: 11.3.3.2
Parent bin: Phytohormone action > brassinosteroid > conjugation and degradation

Genes assigned to this bin (1):
- BAS1 (Cytochrome P450 superfamily protein)
